Organism: Mycolicibacterium diernhoferi. Proteins placed by automatic annotation (unreviewed entries).

Sub-pathway: GMP from XMP (L-Gln route)
Step 1 of 1: GMP synthase (glutamine-hydrolyzing) (EC 6.3.5.2). Genes: guaA (CRI78_27570, A0A1Q4HF37)
  XMP + L-glutamine + ATP + H2O = GMP + L-glutamate + AMP + diphosphate + 2 H(+) [RHEA:11680]

Pathway: GMP biosynthesis (purine metabolism) in Mycolicibacterium diernhoferi.
